Organism: Digitaria exilis
Source: MapMan bin assignment (PLAZA 5.0)

ETF electron transfer flavoprotein heterodimer (4):
Dexi7B01G0002730, DexiUA01G0020400, DexiUA01G0005740, Dexi7A01G0001660

Electron transfer flavoprotein-ubiquinone oxidoreductase (3):
Dexi9A01G0018360, DexiUA01G0005510, Dexi9B01G0017860

MapMan bin: Amino acid metabolism > degradation > branched-chain amino acid > acyl-CoA dehydrogenase oxidation
Identifier: 4.2.7.8
Parent bin: Amino acid metabolism > degradation > branched-chain amino acid
Child terms with annotated genes: Amino acid metabolism > degradation > branched-chain amino acid > acyl-CoA dehydrogenase oxidation > ETF electron transfer flavoprotein heterodimer (4); Amino acid metabolism > degradation > branched-chain amino acid > acyl-CoA dehydrogenase oxidation > electron transfer flavoprotein-ubiquinone oxidoreductase (ETF-QO) (3)
